ammonia assimilation cycle II

Organism: Brassica rapa FPsc
Source: Brapa_fpscCyc enzyme list, placed on PMN pathways by enzyme name (computationally predicted pathway/genome database)

Identifier: PWY-6964
Synonyms: GS/GOGAT pathway
Pathway class: Ammonia Assimilation
Part of: superpathway of ammonia assimilation (plants)
Evidence in the reference record: computational

Summary (from the reference record of this pathway):
The primary nitrogen assimilation routes in photosynthetic eukaryotes and prokaryotes are nitrogen fixation, nitrate assimilation, and ammonia assimilation. Ammonia is liberated by photorespiration, protein and amino acid metabolism, and the breakdown of nitrogen transport compounds. The rate of ammonia generation during photorespiration is about 10 times the rate of nitrate assimilation. The ammonia released from photorespiration is immediately re-assimilated via the ammonia assimilation cycle. The net result of this cycle is the conversion of one molecule of ammonia to one molecule of glutamate at the expense of one ATP molecule. The pathway includes two steps catalyzed by glutamine synthetase (GS) and glutamate synthase (also known as glutamine oxoglutarate aminotansferase or GOGAT), and thus is often referred to as the GS/GOGAT pathway. Two types of GOGAT are known in photosynthetic organisms - NADH-dependent, and ferredoxin-dependent. NADH-GOGAT is found in the nucleus of vascular plants, fungi, and diatoms (see ammonia assimilation cycle I). The ferredoxin-dependent enzyme is only found in Cyanobacteria and photosynthetic eukaryotes (this pathway). An NADPH-dependent version of GOGAT is found in non-photosynthetic bacteria and archaea (see ammonia assimilation cycle III).

Reaction steps:
1. ammonium + L-glutamate + ATP => H+ + L-glutamine + ADP + phosphate (EC 6.3.1.2; GLUTAMINESYN-RXN)
   enzyme: glutamine synthetase, encoded by Brara.D00845, Brara.F00427, Brara.C03667, Brara.G01571, Brara.H00655, Brara.E02409, Brara.B01645, Brara.B00664, Brara.A02974, Brara.J01873, Brara.D00814, Brara.I03608
2. 2-oxoglutarate + L-glutamine + 2 reduced ferredoxin [iron-sulfur] cluster + 2 H+ => 2 L-glutamate + 2 oxidized ferredoxin [iron-sulfur] cluster (EC 1.4.7.1; GLUTAMATE-SYNTHASE-FERREDOXIN-RXN)
   enzyme: glutamate dehydrogenase (ferredoxin), encoded by Brara.D02510, Brara.C02110, Brara.J02768

Genes (15): Brara.D00845, Brara.F00427, Brara.C03667, Brara.G01571, Brara.H00655, Brara.E02409, Brara.B01645, Brara.B00664, Brara.A02974, Brara.J01873, Brara.D00814, Brara.I03608, Brara.D02510, Brara.C02110, Brara.J02768
